Organism: Ananas comosus
Source: MapMan bin assignment (PLAZA 5.0)

Genes assigned to this bin (1):
- LOC109721501 (ribonuclease J)

MapMan bin: RNA processing > organelle machinery > ribonuclease activities > exo-/endoribonuclease (RNase J)
Identifier: 16.11.1.4
Parent bin: RNA processing > organelle machinery > ribonuclease activities
